AGORA2 Streptococcus parauberis KRS 02109: Nucleotide salvage pathway
Organism: Streptococcus parauberis KRS 02109
4 reactions and 7 genes.

- Adenine + 5-Phospho-alpha-D-ribose 1-diphosphate → AMP + Diphosphate in the cytosol. Adenine Phosphoribosyltransferase (EC 2.4.2.7, 2.4.2.8), encoded by WP_003107150.1 or SPJ2_RS04435.
- Guanine + 5-Phospho-alpha-D-ribose 1-diphosphate → GMP + Diphosphate in the cytosol. Guanine Phosphoribosyltransferase (EC 2.4.2.22, 2.4.2.7, 2.4.2.8), encoded by SPJ2_RS10105.
- Hypoxanthine + 5-Phospho-alpha-D-ribose 1-diphosphate → IMP + Diphosphate in the cytosol. Hypoxanthine Phosphoribosyltransferase (Hypoxanthine) (EC 2.4.2.8), encoded by SPJ2_RS10105.
- 5-Phospho-alpha-D-ribose 1-diphosphate + uracil → Diphosphate + UMP in the cytosol. uracil phosphoribosyltransferase (EC 2.4.2.9), encoded by (SPJ2_RS02035 or WP_003106242.1 or SPJ2_RS00355 or WP_003103261.1) and SPJ2_RS02035.